# RNA processing > organelle machinery > RNA modification > C-to-U RNA editing > PPR-type RNA editing factor activities > RNA editing factor (MEF14)

Organism: Schrenkiella parvula
Source: MapMan bin assignment (PLAZA 5.0)

Genes assigned to this bin (2):
- Sp1g11430
- Sp2g15910

Identifier: 16.11.3.3.4.12
Parent bin: RNA processing > organelle machinery > RNA modification > C-to-U RNA editing > PPR-type RNA editing factor activities
